Organism: Thiolapillus brandeum. Proteins placed by automatic annotation (unreviewed entries).

Member: phosphatidylglycerol--prolipoprotein diacylglyceryl transferase (EC 2.5.1.145). Genes: lgt (TBH_C0039, A0A7U6GG48)
  L-cysteinyl-[prolipoprotein] + a 1,2-diacyl-sn-glycero-3-phospho-(1'-sn-glycerol) = an S-1,2-diacyl-sn-glyceryl-L-cysteinyl-[prolipoprotein] + sn-glycerol 1-phosphate + H(+) [RHEA:56712]

Pathway: lipoprotein biosynthesis (diacylglyceryl transfer) (protein modification) in Thiolapillus brandeum.
